# Drug metabolism - other enzymes - Pteronotus mesoamericanus (Parnell's mustached bat)
KEGG pathway ppam00983
Organism: Pteronotus mesoamericanus (Parnell's mustached bat) (Eukaryotes > Animals > Mammals > Chiroptera)
The steps and any description are KEGG's general ones. This genome's genes are matched to them by orthology.
Class: Metabolism > Xenobiotics biodegradation and metabolism

Reactions:
Capecitabine (JAN/USP/INN) => 5'-Deoxy-5-fluorocytidine. Capecitabine + H2O <=> 5'-Deoxy-5-fluorocytidine + 1-Pentanol + CO2 (R08220, EC 3.1.1.1). Catalysed by carboxylesterase 1: CES1 (129068135).
5'-Deoxy-5-fluorocytidine => Doxifluridine (JP19/INN). 5'-Deoxy-5-fluorocytidine + H2O <=> 5'-Deoxy-5-fluorouridine + Ammonia (R08221, EC 3.5.4.5). Catalysed by cytidine deaminase: CDA (129068964).
Doxifluridine (JP19/INN) => Fluorouracil (JP19/USP/INN). 5'-Deoxy-5-fluorouridine + Orthophosphate <=> 5-FU + 5-Deoxyribose-1-phosphate (R08222, EC 2.4.2.4). Catalysed by thymidine phosphorylase: TYMP (129068308).
Fluorouracil (JP19/USP/INN) => 5,6-Dihydro-5-fluorouracil. 5-FU + NADPH + H+ <=> 5,6-Dihydro-5-fluorouracil + NADP+ (R08226, EC 1.3.1.2). Catalysed by dihydropyrimidine dehydrogenase (NADP+): DPYD (129063744).
5,6-Dihydro-5-fluorouracil => alpha-Fluoro-beta-ureidopropionic acid. 5,6-Dihydro-5-fluorouracil + H2O <=> alpha-Fluoro-beta-ureidopropionic acid (R08227, EC 3.5.2.2). Catalysed by dihydropyrimidinase: DPYS (129084268).
alpha-Fluoro-beta-ureidopropionic acid => alpha-Fluoro-beta-alanine. alpha-Fluoro-beta-ureidopropionic acid + H2O <=> alpha-Fluoro-beta-alanine + CO2 + Ammonia (R08228, EC 3.5.1.6). Catalysed by beta-ureidopropionase: UPB1 (129086242).
Fluorouracil (JP19/USP/INN) <=> 5-Fluorouridine. 5-FU + alpha-D-Ribose 1-phosphate <=> 5-Fluorouridine + Orthophosphate (R08229, EC 2.4.2.3). Catalysed by uridine phosphorylase: UPP2 (129061880), UPP1 (129068854).
5-Fluorouridine => 5-Fluorouridine monophosphate. 5-Fluorouridine + ATP <=> 5-Fluorouridine monophosphate + ADP (R08232, EC 2.7.1.48). Catalysed by uridine kinase: UCKL1 (129073849), 129075525, UCK1 (129079567), UCK2 (129081913).
5-Fluorouridine monophosphate => 5-Fluorouridine diphosphate. ATP + 5-Fluorouridine monophosphate <=> ADP + 5-Fluorouridine diphosphate (R11891, EC 2.7.4.14). Catalysed by UMP-CMP kinase: CMPK1 (129069996).
5-Fluorouridine diphosphate => 5-Fluorodeoxyuridine diphosphate. 5-Fluorodeoxyuridine diphosphate + Thioredoxin disulfide + H2O <=> 5-Fluorouridine diphosphate + Thioredoxin (R11893, EC 1.17.4.1). Catalysed by ribonucleoside-diphosphate reductase subunit M1: RRM1 (129076349); ribonucleoside-diphosphate reductase subunit M2: RRM2 (129065337), RRM2B (129084253), 129085518.
5-Fluorodeoxyuridine diphosphate => 5-Fluorodeoxyuridine triphosphate. ATP + 5-Fluorodeoxyuridine diphosphate <=> ADP + 5-Fluorodeoxyuridine triphosphate (R11895, EC 2.7.4.6). Catalysed by nucleoside-diphosphate kinase: 129063725, 129080149, NME1 (129080150), NME4 (129081253), NME7 (129082054), NME3 (129083584), NME6 (129087615), 129087897.
5-Fluorodeoxyuridine triphosphate => 5-Fluorodeoxyuridine monophosphate. 5-Fluorodeoxyuridine triphosphate + H2O <=> 5-Fluorodeoxyuridine monophosphate + Diphosphate (R11896, EC 3.6.1.23). Catalysed by dUTP diphosphatase: DUT (129064269).
5-Fluorodeoxyuridine monophosphate => 5-Fluorodeoxyuridine diphosphate. ATP + 5-Fluorodeoxyuridine monophosphate <=> ADP + 5-Fluorodeoxyuridine diphosphate (R11892, EC 2.7.4.14). Catalysed by UMP-CMP kinase: CMPK1.
5-Fluorouridine diphosphate => 5-Fluorouridine triphosphate. ATP + 5-Fluorouridine diphosphate <=> ADP + 5-Fluorouridine triphosphate (R11894, EC 2.7.4.6). Catalysed by nucleoside-diphosphate kinase: 129063725, 129080149, NME1, NME4, NME7, NME3, NME6, 129087897.
Fluorouracil (JP19/USP/INN) <=> Floxuridine (USP/INN). 5-FU + 2-Deoxy-D-ribose 1-phosphate <=> 5-Fluorodeoxyuridine + Orthophosphate (R08230, EC 2.4.2.4). Catalysed by thymidine phosphorylase: TYMP.
Floxuridine (USP/INN) => 5-Fluorodeoxyuridine monophosphate. 5-Fluorodeoxyuridine + ATP <=> 5-Fluorodeoxyuridine monophosphate + ADP (R08233, EC 2.7.1.21). Catalysed by thymidine kinase: TK2 (129075289), TK1 (129086566).
Fluorouracil (JP19/USP/INN) => 5-Fluorouridine monophosphate. 5-FU + 5-Phospho-alpha-D-ribose 1-diphosphate <=> 5-Fluorouridine monophosphate + Diphosphate (R08231, EC 2.4.2.10). Catalysed by uridine monophosphate synthetase: UMPS (129071821).
Mercaptopurine (INN) => 6-Thiourate. 6-Mercaptopurine + 2 H2O + 2 Oxygen <=> 6-Thiourate + 2 Hydrogen peroxide (R08235, EC 1.17.3.2). Catalysed by xanthine dehydrogenase/oxidase: XDH (129066565).
Mercaptopurine (INN) => 6-Methylmercaptopurine. 6-Mercaptopurine + S-Adenosyl-L-methionine <=> 6-Methylmercaptopurine + S-Adenosyl-L-homocysteine (R08236, EC 2.1.1.67). Catalysed by thiopurine S-methyltransferase: TPMT (129085481).
6-Methylmercaptopurine => 6-Methylthiopurine 5'-monophosphate ribonucleotide. 6-Methylmercaptopurine + 5-Phospho-alpha-D-ribose 1-diphosphate <=> 6-Methylthiopurine 5'-monophosphate ribonucleotide + Diphosphate (R08238, EC 2.4.2.8). Catalysed by hypoxanthine phosphoribosyltransferase: HPRT1 (129073379).
Mercaptopurine (INN) => 6-Thioinosine-5'-monophosphate. 6-Mercaptopurine + 5-Phospho-alpha-D-ribose 1-diphosphate <=> 6-Thioinosine-5'-monophosphate + Diphosphate (R08237, EC 2.4.2.8). Catalysed by hypoxanthine phosphoribosyltransferase: HPRT1.
6-Thioinosine-5'-monophosphate => 6-Methylthiopurine 5'-monophosphate ribonucleotide. 6-Thioinosine-5'-monophosphate + S-Adenosyl-L-methionine <=> 6-Methylthiopurine 5'-monophosphate ribonucleotide + S-Adenosyl-L-homocysteine (R08239, EC 2.1.1.67). Catalysed by thiopurine S-methyltransferase: TPMT.
6-Thioinosine-5'-monophosphate => 6-Thioxanthine 5'-monophosphate. 6-Thioinosine-5'-monophosphate + NAD+ + H2O <=> 6-Thioxanthine 5'-monophosphate + NADH + H+ (R08240, EC 1.1.1.205). Catalysed by IMP dehydrogenase: IMPDH1 (129063402), IMPDH2 (129087750).
6-Thioxanthine 5'-monophosphate => 6-Thioguanosine monophosphate. 6-Thioxanthine 5'-monophosphate + ATP + L-Glutamine + H2O <=> 6-Thioguanosine monophosphate + AMP + Diphosphate + L-Glutamate (R08244, EC 6.3.5.2). Catalysed by GMP synthase (glutamine-hydrolysing): GMPS (129075773).
6-Thioguanosine monophosphate => 6-Methylthioguanosine monophosphate. 6-Thioguanosine monophosphate + S-Adenosyl-L-methionine <=> 6-Methylthioguanosine monophosphate + S-Adenosyl-L-homocysteine (R08246, EC 2.1.1.67). Catalysed by thiopurine S-methyltransferase: TPMT.
6-Mercaptopurine ribonucleoside triphosphate => 6-Thioinosine-5'-monophosphate. 6-Mercaptopurine ribonucleoside triphosphate + H2O <=> 6-Thioinosine-5'-monophosphate + Diphosphate (R08243, EC 3.6.1.66). Catalysed by XTP/dITP diphosphohydrolase: ITPA (129070518).
Tioguanine (INN) => 6-Thioguanosine monophosphate. Thioguanine + 5-Phospho-alpha-D-ribose 1-diphosphate <=> 6-Thioguanosine monophosphate + Diphosphate (R08245, EC 2.4.2.8). Catalysed by hypoxanthine phosphoribosyltransferase: HPRT1.
Isoniazid (JP19/USP/INN) => N-Acetylisoniazid. Acetyl-CoA + Isoniazid <=> CoA + N-Acetylisoniazid (R08248, EC 2.3.1.5). Catalysed by arylamine N-acetyltransferase: 129064672.
N-Acetylisoniazid => Isonicotinic acid + Acetylhydrazine. N-Acetylisoniazid + H2O <=> Acetylhydrazine + Isonicotinic acid (R08249, EC 3.1.1.1). Catalysed by carboxylesterase 1: CES1.
Acetylhydrazine => N,N'-Diacetylhydrazine. Acetyl-CoA + Acetylhydrazine <=> CoA + N,N'-Diacetylhydrazine (R08250, EC 2.3.1.5). Catalysed by arylamine N-acetyltransferase: 129064672.
Hydrazine => Acetylhydrazine. Acetyl-CoA + Hydrazine <=> CoA + Acetylhydrazine (R11902, EC 2.3.1.5). Catalysed by arylamine N-acetyltransferase: 129064672.
Acetylhydrazine => Hepatotoxins. Acetylhydrazine + NADPH + H+ + Oxygen <=> Hepatotoxins + NADP+ + H2O (R11904, EC 1.14.14.-). Catalysed by cytochrome P450 family 2 subfamily E1: 129079804.
Hepatotoxins => R-S-Glutathione. Hepatotoxins + Glutathione <=> R-S-Glutathione (R11905, EC 2.5.1.18). Catalysed by glutathione S-transferase: MGST2 (129061152), 129063749, 129063750, 129063751, 129063886, 129064549, 129067092, 129067094, 129067524, GSTO1 (129077163), GSTO2 (129077310), MGST3 (129082071), MGST1 (129084994), 129086197, 129086206, 129086347, 129086348; glutathione S-transferase P: 129068348, 129068349.
Isoniazid (JP19/USP/INN) => Hydrazine + Isonicotinic acid. Isoniazid + H2O <=> Isonicotinic acid + Hydrazine (R08251, EC 3.1.1.1). Catalysed by carboxylesterase 1: CES1.
Irinotecan (INN) => SN-38. Irinotecan + H2O <=> SN-38 + 1,4'-Bipiperidine-1'-carboxylic acid (R08255, EC 3.1.1.1). Catalysed by carboxylesterase 1: CES1.
SN-38 => SN38 glucuronide. SN-38 + UDP-glucuronate <=> SN38 glucuronide + UDP (R08259, EC 2.4.1.17). Catalysed by glucuronosyltransferase: 129065545, 129068521, 129068856, 129069182, 129069189, 129083658, 129084920, 129084929.
SN38 glucuronide => SN-38. SN38 glucuronide + H2O <=> SN-38 + D-Glucuronate (R08260, EC 3.2.1.31). Catalysed by beta-glucuronidase: GUSB (129083739).
NPC => SN-38. NPC + H2O <=> SN-38 + 4-Amino-1-piperidinecarboxylic acid (R08258, EC 3.1.1.1). Catalysed by carboxylesterase 1: CES1.
Isoniazid (JP19/USP/INN) => Isonicotinoyl radical. Isoniazid + Hydrogen peroxide <=> Isonicotinoyl radical + Diimine + 2 H2O (R11906, EC 1.11.2.2). Catalysed by myeloperoxidase: MPO (129080247).
